Chorismate biosynthesis in Rippkaea orientalis PCC 8801

Class: Metabolic intermediate biosynthesis. Proteins placed by automatic annotation (unreviewed entries).

Sub-pathway: chorismate from D-erythrose 4-phosphate and phosphoenolpyruvate
Step 3 of 7: 3-dehydroquinate dehydratase (EC 4.2.1.10). Genes: aroQ (PCC8801_0715, B7JXP2)
  3-dehydroquinate = 3-dehydroshikimate + H2O [RHEA:21096]
Step 4 of 7: shikimate dehydrogenase (NADP(+)) (EC 1.1.1.25). Genes: aroE (PCC8801_4417, B7JWJ8)
  shikimate + NADP(+) = 3-dehydroshikimate + NADPH + H(+) [RHEA:17737]
Step 6 of 7: 3-phosphoshikimate 1-carboxyvinyltransferase (EC 2.5.1.19). Genes: aroA (PCC8801_1037, B7K0X1)
  3-phosphoshikimate + phosphoenolpyruvate = 5-O-(1-carboxyvinyl)-3-phosphoshikimate + phosphate [RHEA:21256]
